Organism: Pluralibacter gergoviae FB2, genome GCF_000757785.1 (Gammaproteobacteria); 4 of 6 orthologous groups of one pathway present.

- PpsA, Phosphoenolpyruvate synthase/pyruvate phosphate dikinase (COG0574; EC 2.7.9.1;EC 2.7.9.2): LG71_RS15055 (WP_043083583.1, 792 aa)
- PckA, Phosphoenolpyruvate carboxykinase, ATP-dependent (COG1866; EC 4.1.1.49): LG71_RS02905 (WP_043081187.1, 539 aa)
- Fbp, Fructose-1,6-bisphosphatase (COG0158; EC 3.1.3.11): LG71_RS00270 (WP_043080722.1, 332 aa)
- SuhB, Archaeal fructose-1,6-bisphosphatase (COG0483; EC 3.1.3.11): LG71_RS10660 (WP_086498954.1, 268 aa)
Not found in this genome: PckG (COG1274), FbpC (COG3855)

Pathway or system: Gluconeogenesis.
